Fatty acid activation in Roseovarius pacificus DSM 29589
Subsystem of EMBL GEMs Roseovarius pacificus DSM 29589, a genome-scale metabolic model of Roseovarius pacificus DSM 29589. It holds 3 reactions and 4 genes.
The model file names no subsystems; reactions are grouped by the subsystem or pathway that their identifiers have in BiGG, VMH, KEGG or MetaCyc, so a group may be only a fragment of its pathway.

1. Fatty acid  CoA ligase  hexadecanoate, EC 6.2.1.3
   ATP + CoA + Hexadecanoate (n-C16:0) -> AMP + Palmitoyl-CoA (n-C16:0CoA) + Diphosphate  (cytosol)
   Genes: WP_073032943.1 or WP_073033373.1 or WP_073034457.1 or WP_073037432.1

2. Fatty acid  CoA ligase  hexadecenoate
   ATP + CoA + Hexadecenoate (n-C16:1) -> AMP + Hexadecenoyl-CoA (n-C16:1CoA) + Diphosphate  (cytosol)
   Genes: WP_073032943.1 or WP_073033373.1 or WP_073037432.1

3. Fatty acid  CoA ligase  octadecenoate
   ATP + CoA + Octadecenoate (n-C18:1) -> AMP + Octadecenoyl-CoA (n-C18:1CoA) + Diphosphate  (cytosol)
   Genes: WP_073032943.1 or WP_073033373.1 or WP_073037432.1

Genes: WP_073032943.1, WP_073033373.1, WP_073034457.1, WP_073037432.1